Molybdopterin biosynthesis in Robbsia andropogonis

Class: Cofactor biosynthesis. Proteins placed by automatic annotation (unreviewed entries).

Member: molybdopterin synthase (EC 2.8.1.12). Genes: WM40_16045 (A0A0F5JXV7)
  2 [molybdopterin-synthase sulfur-carrier protein]-C-terminal-Gly-aminoethanethioate + cyclic pyranopterin phosphate + H2O = molybdopterin + 2 [molybdopterin-synthase sulfur-carrier protein]-C-terminal Gly-Gly + 2 H(+) [RHEA:26333]
Member: molybdopterin adenylyltransferase (EC 2.7.7.75). Genes: WM40_17540 (A0A0F5JXN3)
  molybdopterin + ATP + H(+) = adenylyl-molybdopterin + diphosphate [RHEA:31331]
Member: molybdopterin molybdotransferase (EC 2.10.1.1). Genes: WM40_08595 (A0A0F5K203)
  adenylyl-molybdopterin + molybdate = Mo-molybdopterin + AMP + H(+) [RHEA:35047]
Member: GTP 3',8-cyclase (EC 4.1.99.22). Genes: moaA (WM40_08585, A0A0F5K2Q8)
  GTP + AH2 + S-adenosyl-L-methionine = (8S)-3',8-cyclo-7,8-dihydroguanosine 5'-triphosphate + 5'-deoxyadenosine + L-methionine + A + H(+) [RHEA:49576]
Member: cyclic pyranopterin monophosphate synthase (EC 4.6.1.17). Genes: moaC (WM40_08920, A0A0F5K1W3)
  (8S)-3',8-cyclo-7,8-dihydroguanosine 5'-triphosphate = cyclic pyranopterin phosphate + diphosphate [RHEA:49580]
